Pathway: Lysine biosynthesis - Flavobacterium album
KEGG pathway falb00300
Organism: Flavobacterium album (Prokaryotes > Bacteria > Bacteroidota > Flavobacterium)
Projected from a reference pathway through KEGG orthologs, so not all of it need apply to this organism.
Class: Metabolism > Amino acid metabolism

## Lysine biosynthesis, succinyl-DAP pathway, aspartate => lysine (module M00016, partly present)
1) L-Aspartate => 4-Phospho-L-aspartate. ATP + L-Aspartate <=> ADP + 4-Phospho-L-aspartate (R00480, EC 2.7.2.4). Catalysed by aspartate kinase: HYN59_03060; bifunctional aspartokinase / homoserine dehydrogenase 1: HYN59_10175.
2) 4-Phospho-L-aspartate => L-Aspartate 4-semialdehyde. L-Aspartate 4-semialdehyde + Orthophosphate + NADP+ <=> 4-Phospho-L-aspartate + NADPH + H+ (R02291, EC 1.2.1.11). Catalysed by aspartate-semialdehyde dehydrogenase: HYN59_03265.
3) L-Aspartate 4-semialdehyde => (2S,4S)-4-Hydroxy-2,3,4,5-tetrahydrodipicolinate. L-Aspartate 4-semialdehyde + Pyruvate <=> (2S,4S)-4-Hydroxy-2,3,4,5-tetrahydrodipicolinate + H2O (R10147, EC 4.3.3.7). Catalysed by 4-hydroxy-tetrahydrodipicolinate synthase: HYN59_11140.
4) (2S,4S)-4-Hydroxy-2,3,4,5-tetrahydrodipicolinate => 2,3,4,5-Tetrahydrodipicolinate. 2,3,4,5-Tetrahydrodipicolinate + NAD+ + H2O <=> (2S,4S)-4-Hydroxy-2,3,4,5-tetrahydrodipicolinate + NADH + H+ (R04198, EC 1.17.1.8). Catalysed by 4-hydroxy-tetrahydrodipicolinate reductase: dapB (HYN59_08885). Alternatively: 2,3,4,5-Tetrahydrodipicolinate + NADP+ + H2O <=> (2S,4S)-4-Hydroxy-2,3,4,5-tetrahydrodipicolinate + NADPH + H+ (R04199, EC 1.17.1.8). Catalysed by 4-hydroxy-tetrahydrodipicolinate reductase: dapB.
5) 2,3,4,5-Tetrahydrodipicolinate => N-Succinyl-2-L-amino-6-oxoheptanedioate. Succinyl-CoA + 2,3,4,5-Tetrahydrodipicolinate + H2O <=> CoA + N-Succinyl-2-L-amino-6-oxoheptanedioate (R04365, EC 2.3.1.117). Catalysed by 2,3,4,5-tetrahydropyridine-2,6-dicarboxylate N-succinyltransferase: HYN59_17480.
6) N-Succinyl-2-L-amino-6-oxoheptanedioate <=> N-Succinyl-LL-2,6-diaminoheptanedioate. N-Succinyl-LL-2,6-diaminoheptanedioate + 2-Oxoglutarate <=> N-Succinyl-2-L-amino-6-oxoheptanedioate + L-Glutamate (R04475, EC 2.6.1.17). Catalysed by acetylornithine/N-succinyldiaminopimelate aminotransferase: HYN59_17395.
7) N-Succinyl-LL-2,6-diaminoheptanedioate => LL-2,6-Diaminoheptanedioate. Reaction R02734. No gene is listed for this step.
8) LL-2,6-Diaminoheptanedioate <=> meso-2,6-Diaminoheptanedioate (R02735, EC 5.1.1.7). Catalysed by diaminopimelate epimerase: HYN59_00045.
9) meso-2,6-Diaminoheptanedioate => L-Lysine. meso-2,6-Diaminoheptanedioate <=> L-Lysine + CO2 (R00451, EC 4.1.1.20). Catalysed by diaminopimelate decarboxylase: lysA (HYN59_14080).

## Further reactions
* meso-2,6-Diaminoheptanedioate => UDP-N-acetylmuramoyl-L-alanyl-gamma-D-glutamyl-meso-2,6-diaminopimelate. ATP + UDP-N-acetylmuramoyl-L-alanyl-D-glutamate + meso-2,6-Diaminoheptanedioate <=> ADP + Orthophosphate + UDP-N-acetylmuramoyl-L-alanyl-gamma-D-glutamyl-meso-2,6-diaminopimelate (R02788, EC 6.3.2.13). Catalysed by UDP-N-acetylmuramoyl-L-alanyl-D-glutamate--2,6-diaminopimelate ligase: HYN59_01930.
* UDP-N-acetylmuramoyl-L-alanyl-gamma-D-glutamyl-meso-2,6-diaminopimelate => UDP-N-acetylmuramoyl-L-alanyl-D-glutamyl-6-carboxy-L-lysyl-D-alanyl-D-alanine. ATP + UDP-N-acetylmuramoyl-L-alanyl-gamma-D-glutamyl-meso-2,6-diaminopimelate + D-Alanyl-D-alanine <=> ADP + Orthophosphate + UDP-N-acetylmuramoyl-L-alanyl-D-glutamyl-6-carboxy-L-lysyl-D-alanyl-D-alanine (R04617, EC 6.3.2.10). Catalysed by UDP-N-acetylmuramoyl-tripeptide--D-alanyl-D-alanine ligase: HYN59_01630.
* L-Homoserine <=> L-Aspartate 4-semialdehyde. L-Homoserine + NAD+ <=> L-Aspartate 4-semialdehyde + NADH + H+ (R01773, EC 1.1.1.3). Catalysed by homoserine dehydrogenase: HYN59_11465; bifunctional aspartokinase / homoserine dehydrogenase 1: HYN59_10175.
* L-Homoserine <=> L-Aspartate 4-semialdehyde. L-Homoserine + NADP+ <=> L-Aspartate 4-semialdehyde + NADPH + H+ (R01775, EC 1.1.1.3). Catalysed by homoserine dehydrogenase: HYN59_11465; bifunctional aspartokinase / homoserine dehydrogenase 1: HYN59_10175.
